Pathway: GnRH signaling pathway - Rhinolophus ferrumequinum (greater horseshoe bat)
KEGG pathway rfq04912
Organism: Rhinolophus ferrumequinum (greater horseshoe bat) (Eukaryotes > Animals > Mammals > Chiroptera)
Genes are placed on KEGG's reference pathway by orthology. The organism may not use every step.
Class: Organismal Systems > Endocrine system

Gonadotropin-releasing hormone (GnRH) secretion from the hypothalamus acts upon its receptor in the anterior pituitary to regulate the production and release of the gonadotropins, LH and FSH. The GnRHR is coupled to Gq/11 proteins to activate phospholipase C which transmits its signal to diacylglycerol (DAG) and inositol 1,4,5-trisphosphate (IP3). DAG activates the intracellular protein kinase C (PKC) pathway and IP3 stimulates release of intracellular calcium. In addition to the classical Gq/11, coupling of Gs is occasionally observed in a cell-specific fashion. Signaling downstream of protein kinase C (PKC) leads to transactivation of the epidermal growth factor (EGF) receptor and activation of mitogen-activated protein kinases (MAPKs), including extracellular-signal-regulated kinase (ERK), Jun N-terminal kinase (JNK) and p38 MAPK. Active MAPKs translocate to the nucleus, resulting in activation of transcription factors and rapid induction of early genes.

## Interactions and regulation (reference wiring, genes placed by orthology)
  Key: -> activation, -| inhibition, => induced expression, =| repressed expression, --- binding, -+- dissociation, ..> indirect effect, -/- lost interaction, ... state change.
  GNRH1/117015790 [GNRH] -> GNRHR
  GNRHR -> GNAS/117015708 [GNAS]; GNAQ/GNA11
  GNAS/117015708 [GNAS] -> ADCY1 group (ADCY1, ADCY2, ADCY3, ADCY4, ADCY5, ADCY6, ADCY7, ADCY8, ADCY9)
  ADCY1 group is linked to PRKACB/PRKACA via 3',5'-Cyclic AMP
  PRKACB/PRKACA -> ATF4 (phosphorylation)
  GNAQ/GNA11 -> PLCB1 group (PLCB1, PLCB4, PLCB2, PLCB3)
  PLCB1 group is linked to ITPR1/ITPR2/ITPR3 via D-myo-Inositol 1,4,5-trisphosphate
  PLCB1 group is linked to PRKCA/PRKCB/PRKCD via Diacylglycerol
  ITPR1/ITPR2/ITPR3 is linked to CALM1 group (CALM1, CALML4, CALML6, CALM2, CALM3, 117013546 [CALM], 117019182 [CALM], 117019237 [CALM]) via Calcium cation
  CALM1 group -> CAMK2B group (CAMK2B, CAMK2A, CAMK2G, CAMK2D)
  PRKCA/PRKCB/PRKCD ..> MAP3K1 group (MAP3K1, MAP3K2, MAP3K3, MAP3K4); MAPK7; PLA2G4A group (PLA2G4A, PLA2G4F, PLA2G4E, PLA2G4D); PLD2/PLD1; SRC; PTK2B; MMP14
  PRKCA/PRKCB/PRKCD -> RAF1 (phosphorylation)
  MAP3K1 group -> MAP2K3/MAP2K6/117018399 [MAP2K3] (phosphorylation)
  MAP2K3/MAP2K6/117018399 [MAP2K3] -> MAPK14 group (MAPK14, MAPK13, MAPK11, MAPK12) (phosphorylation)
  MMP14 --- MMP2
  MMP2 -> HBEGF
  HBEGF -> EGFR
  EGFR -> GRB2
  GRB2 -> SOS2/SOS1
  SOS2/SOS1 -> HRAS group (HRAS, KRAS, NRAS, 117013636 [HRAS])
  HRAS group -> RAF1
  RAF1 -> MAP2K1/MAP2K2 (phosphorylation)
  MAP2K1/MAP2K2 -> MAPK1 (phosphorylation)
  MAPK1 -> ELK1; EGR1 (phosphorylation)
  SRC ..> CDC42
  SRC -> EGFR (phosphorylation)
  SRC -> HRAS group (indirect effect)
  CDC42 ..> MAP3K1
  MAP3K1 -> MAP2K4/MAP2K7 (phosphorylation)
  MAP2K4/MAP2K7 -> MAPK9 group (MAPK9, MAPK10, MAPK8, 117026302 [JNK]) (phosphorylation)
  MAPK9 group -> JUN (phosphorylation)

## Genes
  EGFR (117012187): epidermal growth factor receptor isoform X1 [K04361; EC 2.7.10.1]
  CAMK2B (117012276): calcium/calmodulin-dependent protein kinase type II subunit beta isoform X1 [K04515; EC 2.7.11.17]
  ADCY1 (117012305): adenylate cyclase type 1 isoform X1 [K08041; EC 4.6.1.1]
  PRKCA (117012818): protein kinase C alpha type isoform X1 [K02677; EC 2.7.11.13]
  GRB2 (117013296): growth factor receptor-bound protein 2 [K04364]
  MAP2K3 (117013305): dual specificity mitogen-activated protein kinase kinase 3 isoform X1 [K04432; EC 2.7.12.2]
  MAP3K3 (117013390): mitogen-activated protein kinase kinase kinase 3 isoform X1 [K04421; EC 2.7.11.25]
  MAP2K4 (117013460): dual specificity mitogen-activated protein kinase kinase 4 isoform X1 [K04430; EC 2.7.12.2]
  117013546: calmodulin-1-like [K02183]
  MAPK7 (117013633): mitogen-activated protein kinase 7 isoform X1 [K04464; EC 2.7.11.24]
  117013636: GTPase HRas-like [K02833]
  PLD2 (117013723): phospholipase D2 isoform X1 [K01115; EC 3.1.4.4]
  MAP2K6 (117013904): dual specificity mitogen-activated protein kinase kinase 6 isoform X1 [K04433; EC 2.7.12.2]
  PLA2G4A (117014282): cytosolic phospholipase A2 [K16342; EC 3.1.1.4]
  NRAS (117014672): GTPase NRas [K07828]
  GNAS (117015705): guanine nucleotide-binding protein G(s) subunit alpha isoforms XLas isoform X1 [K04632]
  117015708: neuroendocrine secretory protein 55 [K04632]
  117015790: LOW QUALITY PROTEIN: progonadoliberin-2 [K05252]
  PLCB1 (117015870): 1-phosphatidylinositol 4,5-bisphosphate phosphodiesterase beta-1 isoform X1 [K05858; EC 3.1.4.11]
  SRC (117015911): proto-oncogene tyrosine-protein kinase Src isoform X1 [K05704; EC 2.7.10.2]
  PLCB4 (117015942): 1-phosphatidylinositol 4,5-bisphosphate phosphodiesterase beta-4 isoform X1 [K05858; EC 3.1.4.11]
  MAPK14 (117016461): mitogen-activated protein kinase 14 isoform X1 [K04441; EC 2.7.11.24]
  MAPK9 (117016634): mitogen-activated protein kinase 9 isoform X1 [K04440; EC 2.7.11.24]
  CAMK2A (117016683): calcium/calmodulin-dependent protein kinase type II subunit alpha isoform X1 [K04515; EC 2.7.11.17]
  EGR1 (117016939): early growth response protein 1 [K09203]
  HBEGF (117016991): proheparin-binding EGF-like growth factor isoform X1 [K08523]
  MAPK1 (117017296): mitogen-activated protein kinase 1 [K04371; EC 2.7.11.24]
  117018399: dual specificity mitogen-activated protein kinase kinase 3 [K04432; EC 2.7.12.2]
  CACNA1S (117018578): voltage-dependent L-type calcium channel subunit alpha-1S isoform X1 [K04857]
  MAP3K4 (117018595): mitogen-activated protein kinase kinase kinase 4 isoform X1 [K04428; EC 2.7.11.25]
  117019182: calmodulin-like [K02183]
  117019237: calmodulin-like protein 3 [K02183]
  PRKCB (117019414): protein kinase C beta type isoform X1 [K19662; EC 2.7.11.13]
  ADCY9 (117019474): adenylate cyclase type 9 [K08049; EC 4.6.1.1]
  MAP3K2 (117020093): mitogen-activated protein kinase kinase kinase 2 [K04420; EC 2.7.11.25]
  CGA (117020427): glycoprotein hormones alpha chain [K08522]
  MAPK13 (117020595): mitogen-activated protein kinase 13 [K04441; EC 2.7.11.24]
  ITPR3 (117020871): inositol 1,4,5-trisphosphate receptor type 3 [K04960]
  MAPK10 (117022220): mitogen-activated protein kinase 10 isoform X1 [K04440; EC 2.7.11.24]
  GNRHR (117022409): gonadotropin-releasing hormone receptor [K04280]
  PLA2G4F (117022803): cytosolic phospholipase A2 zeta isoform X1 [K16342; EC 3.1.1.4]
  PLA2G4E (117022823): cytosolic phospholipase A2 epsilon [K16342; EC 3.1.1.4]
  CALM1 (117022841): calmodulin-1 [K02183]
  SOS2 (117022939): son of sevenless homolog 2 isoform X1 [K03099]
  MAP2K1 (117022968): dual specificity mitogen-activated protein kinase kinase 1 [K04368; EC 2.7.12.2]
  CACNA1F (117023033): voltage-dependent L-type calcium channel subunit alpha-1F isoform X1 [K04853]
  CALML4 (117023064): LOW QUALITY PROTEIN: calmodulin-like protein 4 [K02183]
  PLA2G4D (117023696): cytosolic phospholipase A2 delta [K16342; EC 3.1.1.4]
  PLCB2 (117024110): 1-phosphatidylinositol 4,5-bisphosphate phosphodiesterase beta-2 [K05858; EC 3.1.4.11]
  MMP14 (117024113): matrix metalloproteinase-14 [K07763; EC 3.4.24.80]
  ADCY4 (117024169): adenylate cyclase type 4 isoform X1 [K08044; EC 4.6.1.1]
  ADCY2 (117025090): adenylate cyclase type 2 [K08042; EC 4.6.1.1]
  MAP3K1 (117025303): mitogen-activated protein kinase kinase kinase 1 isoform X1 [K04416; EC 2.7.11.25]
  ELK1 (117025443): ETS domain-containing protein Elk-1 [K04375]
  117026302: mitogen-activated protein kinase 8-like [K04440; EC 2.7.11.24]
  CALML6 (117026472): calmodulin-like protein 6 [K02183]
  CDC42 (117026985): cell division control protein 42 homolog isoform X1 [K04393]
  PRKACB (117027001): cAMP-dependent protein kinase catalytic subunit beta isoform X1 [K04345; EC 2.7.11.11]
  JUN (117027175): transcription factor AP-1 [K04448]
  ATF4 (117028134): cyclic AMP-dependent transcription factor ATF-4 [K04374]
  ADCY6 (117028303): adenylate cyclase type 6 [K08046; EC 4.6.1.1]
  ITPR2 (117028439): inositol 1,4,5-trisphosphate receptor type 2 isoform X1 [K04959]
  KRAS (117028978): GTPase KRas isoform X1 [K07827]
  MAPK11 (117029085): mitogen-activated protein kinase 11 isoform X1 [K04441; EC 2.7.11.24]
  MAPK12 (117029232): mitogen-activated protein kinase 12 isoform X1 [K04441; EC 2.7.11.24]
  CACNA1C (117029264): voltage-dependent L-type calcium channel subunit alpha-1C isoform X1 [K04850]
  HRAS (117029835): LOW QUALITY PROTEIN: GTPase HRas [K02833]
  FSHB (117030205): follitropin subunit beta [K05250]
  PLCB3 (117030619): 1-phosphatidylinositol 4,5-bisphosphate phosphodiesterase beta-3 [K05858; EC 3.1.4.11]
  ADCY5 (117031053): adenylate cyclase type 5 isoform X1 [K08045; EC 4.6.1.1]
  GNAQ (117031869): guanine nucleotide-binding protein G(q) subunit alpha [K04634]
  ADCY3 (117032856): adenylate cyclase type 3 isoform X1 [K08043; EC 4.6.1.1]
  SOS1 (117032869): son of sevenless homolog 1 isoform X1 [K03099]
  CALM2 (117033010): calmodulin-2 [K02183]
  ADCY8 (117033942): adenylate cyclase type 8 isoform X1 [K08048; EC 4.6.1.1]
  ADCY7 (117034378): adenylate cyclase type 7 isoform X1 [K08047; EC 4.6.1.1]
  PLD1 (117034828): phospholipase D1 isoform X1 [K01115; EC 3.1.4.4]
  CALM3 (117034856): calmodulin-3 [K02183]
  MMP2 (117035241): 72 kDa type IV collagenase [K01398; EC 3.4.24.24]
  CAMK2G (117035828): calcium/calmodulin-dependent protein kinase type II subunit gamma isoform X1 [K04515; EC 2.7.11.17]
  MAPK8 (117035933): mitogen-activated protein kinase 8 isoform X1 [K04440; EC 2.7.11.24]
  CACNA1D (117036785): voltage-dependent L-type calcium channel subunit alpha-1D isoform X1 [K04851]
  ITPR1 (117037173): inositol 1,4,5-trisphosphate receptor type 1 isoform X1 [K04958]
  PRKCD (117037221): protein kinase C delta type isoform X1 [K06068; EC 2.7.11.13]
  RAF1 (117037259): RAF proto-oncogene serine/threonine-protein kinase isoform X1 [K04366; EC 2.7.11.1]
  GNA11 (117037515): guanine nucleotide-binding protein subunit alpha-11 [K04635]
  PTK2B (117037602): protein-tyrosine kinase 2-beta isoform X1 [K05871; EC 2.7.10.2]
  MAP2K2 (117037633): dual specificity mitogen-activated protein kinase kinase 2 [K04369; EC 2.7.12.2]
  MAP2K7 (117037761): dual specificity mitogen-activated protein kinase kinase 7 isoform X1 [K04431; EC 2.7.12.2]
  PRKACA (117037860): cAMP-dependent protein kinase catalytic subunit alpha [K04345; EC 2.7.11.11]
  CAMK2D (117038075): LOW QUALITY PROTEIN: calcium/calmodulin-dependent protein kinase type II subunit delta [K04515; EC 2.7.11.17]
  GNRH1 (117038360): progonadoliberin-1 [K05252]

## Compounds on the reference map, across all species
Calcium cation; Diacylglycerol; Arachidonate; Phosphatidate; 3',5'-Cyclic AMP; D-myo-Inositol 1,4,5-trisphosphate

## Related pathways
  MAPK signaling pathway; Calcium signaling pathway; cAMP signaling pathway; Cytokine-cytokine receptor interaction; Neuroactive ligand-receptor interaction
